# Protein biosynthesis > ribosome biogenesis > small ribosomal subunit (SSU) > SSU processome > pre-40S ribosomal subunit nuclear export

Organism: Lotus japonicus
Source: MapMan bin assignment (PLAZA 5.0)

Protein biosynthesis > ribosome biogenesis > small ribosomal subunit (SSU) > SSU processome > pre-40S ribosomal subunit nuclear export > export factor (Ltv1) (2):
- Lj1g0010849
- Lj2g0012026

Protein biosynthesis > ribosome biogenesis > small ribosomal subunit (SSU) > SSU processome > pre-40S ribosomal subunit nuclear export > export factor (Dim2) (2):
Lj5g0012042, Lj6g0015324

Protein biosynthesis > ribosome biogenesis > small ribosomal subunit (SSU) > SSU processome > pre-40S ribosomal subunit nuclear export > protein kinase (RIO2) (1):
Lj1g0018422

Identifier: 17.1.3.2.2
Parent bin: Protein biosynthesis > ribosome biogenesis > small ribosomal subunit (SSU) > SSU processome
Child terms with annotated genes: Protein biosynthesis > ribosome biogenesis > small ribosomal subunit (SSU) > SSU processome > pre-40S ribosomal subunit nuclear export > export factor (Ltv1) (2); Protein biosynthesis > ribosome biogenesis > small ribosomal subunit (SSU) > SSU processome > pre-40S ribosomal subunit nuclear export > export factor (Dim2) (2); Protein biosynthesis > ribosome biogenesis > small ribosomal subunit (SSU) > SSU processome > pre-40S ribosomal subunit nuclear export > protein kinase (RIO2) (1)
